D-alanine biosynthesis in Croceibacter atlanticus HTCC2559

Class: Amino-acid biosynthesis. Proteins placed by automatic annotation (unreviewed entries).

Sub-pathway: D-alanine from L-alanine
Step 1 of 1: alanine racemase (EC 5.1.1.1). Genes: CA2559_02410 (A3U5Q4)
  L-alanine = D-alanine [RHEA:20249]
